UMP biosynthesis via de novo pathway in Posidoniimonas polymericola

Class: Pyrimidine metabolism. Proteins placed by automatic annotation (unreviewed entries).

Sub-pathway: (S)-dihydroorotate from bicarbonate
Step 1 of 3: carbamoyl-phosphate synthase (glutamine-hydrolyzing) (EC 6.3.5.5); glutaminase (EC 3.5.1.2). Genes: carA (Pla123a_34650, A0A5C5YIF1)
  hydrogencarbonate + L-glutamine + 2 ATP + H2O = carbamoyl phosphate + L-glutamate + 2 ADP + phosphate + 2 H(+) [RHEA:18633]
  L-glutamine + H2O = L-glutamate + NH4(+) [RHEA:15889]
Step 1 of 3: carbamoyl-phosphate synthase (glutamine-hydrolyzing) (EC 6.3.5.5); carbamoyl-phosphate synthase (ammonia) (EC 6.3.4.16). Genes: carB (Pla123a_38330, A0A5C5YCQ5)
  hydrogencarbonate + L-glutamine + 2 ATP + H2O = carbamoyl phosphate + L-glutamate + 2 ADP + phosphate + 2 H(+) [RHEA:18633]
  hydrogencarbonate + NH4(+) + 2 ATP = carbamoyl phosphate + 2 ADP + phosphate + 2 H(+) [RHEA:18029]

Sub-pathway: UMP from orotate
Step 1 of 2: orotate phosphoribosyltransferase (EC 2.4.2.10). Genes: pyrE (Pla123a_07800, A0A5C5ZF67)
  orotidine 5'-phosphate + diphosphate = orotate + 5-phospho-alpha-D-ribose 1-diphosphate [RHEA:10380]
Step 2 of 2: orotidine-5'-phosphate decarboxylase (EC 4.1.1.23). Genes: pyrF (Pla123a_45310, A0A5C5XWW8)
  orotidine 5'-phosphate + H(+) = UMP + CO2 [RHEA:11596]

Not placed at a step:
Member. Genes: pyrDB_2 (Pla123a_42070, A0A5C5XYN0)
  (S)-dihydroorotate + A = orotate + AH2 [RHEA:18073]
Other members. Genes: pyrB (Pla123a_40840, A0A5C5YEQ3), pyrDB_1 (Pla123a_31720, A0A5C5YLA9)
